EMBL GEMs Chitinophaga jiangningensis DSM 27406: Cell Envelope Biosynthesis
Organism: Chitinophaga jiangningensis DSM 27406
108 reactions and 46 genes.
The model file names no subsystems; reactions are grouped by the subsystem or pathway that their identifiers have in BiGG, VMH, KEGG or MetaCyc, so a group may be only a fragment of its pathway.

1. 3-oxoacyl-[acyl-carrier-protein] reductase (n-C4:0), EC 1.1.1.100
   Acetoacetyl-ACP + H+ + NADPH <=> (3R)-3-Hydroxyacyl-[acyl-carrier protein] + NADP+  (cytosol)
   Genes: WP_073078178.1 or WP_073080008.1 or WP_073080543.1 or WP_073083583.1 or WP_073086458.1 or WP_073087143.1

2. 3-hydroxyacyl-[acyl-carrier-protein] dehydratase (n-C4:0), EC 4.2.1.58
   (3R)-3-Hydroxyacyl-[acyl-carrier protein] => But-2-enoyl-[acyl-carrier protein] + H2O  (cytosol)

3. Enoyl-[acyl-carrier-protein] reductase (NADH) (n-C4:0), EC 2.3.1.-
   But-2-enoyl-[acyl-carrier protein] + H+ + NADH => Butyryl-ACP (n-C4:0ACP) + NAD+  (cytosol)
   Genes: WP_073077490.1 or WP_073078190.1

4. 3-oxoacyl-[acyl-carrier-protein] synthase (n-C6:0), EC 2.3.1.86
   Butyryl-ACP (n-C4:0ACP) + H+ + Malonyl-[acyl-carrier protein] => 3-Oxohexanoyl-[acyl-carrier protein] + Acyl carrier protein + CO2  (cytosol)
   Genes: WP_073077452.1 or WP_073077598.1 or WP_073079135.1 or WP_073080977.1 or WP_073081564.1 or WP_073083585.1

5. 3-oxoacyl-[acyl-carrier-protein] reductase (n-C6:0), EC 2.3.1.86
   3-Oxohexanoyl-[acyl-carrier protein] + H+ + NADPH <=> (R)-3-Hydroxyhexanoyl-[acyl-carrier protein] + NADP+  (cytosol)
   Genes: WP_073078178.1 or WP_073080008.1 or WP_073080543.1 or WP_073083583.1 or WP_073086458.1 or WP_073087143.1

6. 3-hydroxyacyl-[acyl-carrier-protein] dehydratase (n-C6:0), EC 4.2.1.59
   (R)-3-Hydroxyhexanoyl-[acyl-carrier protein] => H2O + Trans-Hex-2-enoyl-[acyl-carrier protein]  (cytosol)

7. Enoyl-[acyl-carrier-protein] reductase (NADH) (n-C6:0), EC 2.3.1.-
   H+ + NADH + Trans-Hex-2-enoyl-[acyl-carrier protein] => Hexanoyl-ACP (n-C6:0ACP) + NAD+  (cytosol)
   Genes: WP_073077490.1 or WP_073078190.1

8. 3-oxoacyl-[acyl-carrier-protein] synthase (n-C8:0), EC 2.3.1.86
   H+ + Hexanoyl-ACP (n-C6:0ACP) + Malonyl-[acyl-carrier protein] => 3-Oxooctanoyl-[acyl-carrier protein] + Acyl carrier protein + CO2  (cytosol)
   Genes: WP_073077452.1 or WP_073077598.1 or WP_073079135.1 or WP_073080977.1 or WP_073081564.1 or WP_073083585.1

9. 3-oxoacyl-[acyl-carrier-protein] reductase (n-C8:0), EC 2.3.1.86
   3-Oxooctanoyl-[acyl-carrier protein] + H+ + NADPH <=> (R)-3-Hydroxyoctanoyl-[acyl-carrier protein] + NADP+  (cytosol)
   Genes: WP_073078178.1 or WP_073080008.1 or WP_073080543.1 or WP_073083583.1 or WP_073086458.1 or WP_073087143.1

10. 3-hydroxyacyl-[acyl-carrier-protein] dehydratase (n-C8:0), EC 4.2.1.59
   (R)-3-Hydroxyoctanoyl-[acyl-carrier protein] => H2O + Trans-Oct-2-enoyl-[acyl-carrier protein]  (cytosol)

11. Enoyl-[acyl-carrier-protein] reductase (NADH) (n-C8:0), EC 2.3.1.-
   H+ + NADH + Trans-Oct-2-enoyl-[acyl-carrier protein] => NAD+ + Octanoyl-ACP (n-C8:0ACP)  (cytosol)
   Genes: WP_073077490.1 or WP_073078190.1

12. 3-oxoacyl-[acyl-carrier-protein] synthase (n-C10:0), EC 2.3.1.86
   H+ + Malonyl-[acyl-carrier protein] + Octanoyl-ACP (n-C8:0ACP) => 3-Oxodecanoyl-[acyl-carrier protein] + Acyl carrier protein + CO2  (cytosol)
   Genes: WP_073077452.1 or WP_073077598.1 or WP_073079135.1 or WP_073080977.1 or WP_073081564.1 or WP_073083585.1

13. 3-oxoacyl-[acyl-carrier-protein] reductase (n-C10:0), EC 2.3.1.86
   3-Oxodecanoyl-[acyl-carrier protein] + H+ + NADPH <=> (R)-3-Hydroxydecanoyl-[acyl-carrier protein] + NADP+  (cytosol)
   Genes: WP_073078178.1 or WP_073080008.1 or WP_073080543.1 or WP_073083583.1 or WP_073086458.1 or WP_073087143.1

14. 3-hydroxyacyl-[acyl-carrier-protein] dehydratase (n-C10:0), EC 4.2.1.59
   (R)-3-Hydroxydecanoyl-[acyl-carrier protein] => H2O + Trans-Dec-2-enoyl-[acyl-carrier protein]  (cytosol)

15. Enoyl-[acyl-carrier-protein] reductase (NADH) (n-C10:0), EC 2.3.1.-
   H+ + NADH + Trans-Dec-2-enoyl-[acyl-carrier protein] => Decanoyl-ACP (n-C10:0ACP) + NAD+  (cytosol)
   Genes: WP_073077490.1 or WP_073078190.1

16. 3-oxoacyl-[acyl-carrier-protein] synthase (n-C12:0), EC 2.3.1.86
   Decanoyl-ACP (n-C10:0ACP) + H+ + Malonyl-[acyl-carrier protein] => 3-Oxododecanoyl-[acyl-carrier protein] + Acyl carrier protein + CO2  (cytosol)
   Genes: WP_073077452.1 or WP_073077598.1 or WP_073079135.1 or WP_073080977.1 or WP_073081564.1 or WP_073083585.1

17. 3-oxoacyl-[acyl-carrier-protein] reductase (n-C12:0), EC 2.3.1.86
   3-Oxododecanoyl-[acyl-carrier protein] + H+ + NADPH <=> (R)-3-Hydroxydodecanoyl-[acyl-carrier protein] + NADP+  (cytosol)
   Genes: WP_073078178.1 or WP_073080008.1 or WP_073080543.1 or WP_073083583.1 or WP_073086458.1 or WP_073087143.1

18. 3-hydroxyacyl-[acyl-carrier-protein] dehydratase (n-C12:0), EC 4.2.1.59
   (R)-3-Hydroxydodecanoyl-[acyl-carrier protein] => H2O + Trans-Dodec-2-enoyl-[acyl-carrier protein]  (cytosol)

19. Enoyl-[acyl-carrier-protein] reductase (NADH) (n-C12:0), EC 2.3.1.-
   H+ + NADH + Trans-Dodec-2-enoyl-[acyl-carrier protein] => Dodecanoyl-ACP (n-C12:0ACP) + NAD+  (cytosol)
   Genes: WP_073077490.1 or WP_073078190.1

20. 3-oxoacyl-[acyl-carrier-protein] synthase (n-C14:0), EC 2.3.1.86
   Dodecanoyl-ACP (n-C12:0ACP) + H+ + Malonyl-[acyl-carrier protein] => 3-Oxotetradecanoyl-[acyl-carrier protein] + Acyl carrier protein + CO2  (cytosol)
   Genes: WP_073077452.1 or WP_073077598.1 or WP_073079135.1 or WP_073080977.1 or WP_073081564.1 or WP_073083585.1

21. 3-oxoacyl-[acyl-carrier-protein] reductase (n-C14:0), EC 2.3.1.86
   3-Oxotetradecanoyl-[acyl-carrier protein] + H+ + NADPH <=> (R)-3-Hydroxytetradecanoyl-[acyl-carrier protein] + NADP+  (cytosol)
   Genes: WP_073078178.1 or WP_073080008.1 or WP_073080543.1 or WP_073083583.1 or WP_073086458.1 or WP_073087143.1

22. 3-hydroxyacyl-[acyl-carrier-protein] dehydratase (n-C14:0), EC 4.2.1.59
   (R)-3-Hydroxytetradecanoyl-[acyl-carrier protein] => H2O + Trans-Tetradec-2-enoyl-[acyl-carrier protein]  (cytosol)

23. Enoyl-[acyl-carrier-protein] reductase (NADH) (n-C14:0), EC 2.3.1.-
   H+ + NADH + Trans-Tetradec-2-enoyl-[acyl-carrier protein] => Myristoyl-ACP (n-C14:0ACP) + NAD+  (cytosol)
   Genes: WP_073077490.1 or WP_073078190.1

24. 3-oxoacyl-[acyl-carrier-protein] synthase (n-C16:0), EC 2.3.1.86
   H+ + Malonyl-[acyl-carrier protein] + Myristoyl-ACP (n-C14:0ACP) => 3-Oxohexadecanoyl-[acyl-carrier protein] + Acyl carrier protein + CO2  (cytosol)
   Genes: WP_073077452.1 or WP_073077598.1 or WP_073079135.1 or WP_073080977.1 or WP_073081564.1 or WP_073083585.1

25. 3-oxoacyl-[acyl-carrier-protein] reductase (n-C16:0), EC 2.3.1.86
   3-Oxohexadecanoyl-[acyl-carrier protein] + H+ + NADPH <=> R-3-hydroxypalmitoyl-[acyl-carrier protein] + NADP+  (cytosol)
   Genes: WP_073078178.1 or WP_073080008.1 or WP_073080543.1 or WP_073083583.1 or WP_073086458.1 or WP_073087143.1

26. 3-hydroxyacyl-[acyl-carrier-protein] dehydratase (n-C16:0), EC 4.2.1.59
   R-3-hydroxypalmitoyl-[acyl-carrier protein] => H2O + Trans-Hexadec-2-enoyl-[acyl-carrier protein]  (cytosol)

27. Enoyl-[acyl-carrier-protein] reductase (NADH) (n-C16:0), EC 1.3.1.9
   H+ + NADH + Trans-Hexadec-2-enoyl-[acyl-carrier protein] => NAD+ + Palmitoyl-ACP (n-C16:0ACP)  (cytosol)
   Genes: WP_073077490.1 or WP_073078190.1

28. 3-oxoacyl-[acyl-carrier-protein] synthase (n-C18:0), EC 2.3.1.41
   H+ + Malonyl-[acyl-carrier protein] + Palmitoyl-ACP (n-C16:0ACP) => 3-Oxooctadecanoyl-[acyl-carrier protein] + Acyl carrier protein + CO2  (cytosol)
   Genes: WP_073077452.1 or WP_073077598.1 or WP_073079135.1 or WP_073080977.1 or WP_073081564.1 or WP_073083585.1

29. 3-oxoacyl-[acyl-carrier-protein] reductase (n-C18:0), EC 1.1.1.100
   3-Oxooctadecanoyl-[acyl-carrier protein] + H+ + NADPH <=> (R)-3-Hydroxyoctadecanoyl-[acyl-carrier protein] + NADP+  (cytosol)
   Genes: WP_073078178.1 or WP_073080008.1 or WP_073080543.1 or WP_073083583.1 or WP_073086458.1 or WP_073087143.1

30. 3-hydroxyacyl-[acyl-carrier-protein] dehydratase (n-C18:0), EC 4.2.1.61
   (R)-3-Hydroxyoctadecanoyl-[acyl-carrier protein] => H2O + Trans-octadec-2-enoyl-[acyl-carrier protein]  (cytosol)

31. Enoyl-[acyl-carrier-protein] reductase (NADH) (n-C18:0), EC 1.3.1.9
   H+ + NADH + Trans-octadec-2-enoyl-[acyl-carrier protein] => NAD+ + Octadecanoyl-ACP (n-C18:0ACP)  (cytosol)
   Genes: WP_073077490.1 or WP_073078190.1

32. Enoyl-[acyl-carrier-protein] reductase (NADPH) (n-C18:0), EC 1.3.1.10
   H+ + NADPH + Trans-octadec-2-enoyl-[acyl-carrier protein] => NADP+ + Octadecanoyl-ACP (n-C18:0ACP)  (cytosol)
   Genes: WP_073077490.1

33. Acyl-[acyl-carrier-protein] synthetase (n-C14:0), EC 6.2.1.20
   Acyl carrier protein + ATP + Tetradecanoate (n-C14:0) => AMP + Myristoyl-ACP (n-C14:0ACP) + Diphosphate  (cytosol)

34. Fatty-acyl-ACP hydrolase, EC 3.1.2.14
   H2O + Myristoyl-ACP (n-C14:0ACP) => Acyl carrier protein + H+ + Tetradecanoate (n-C14:0)  (cytosol)
   Genes: WP_073081976.1

35. Acyl-[acyl-carrier-protein] synthetase  (n-C14:1), EC 6.2.1.20
   Acyl carrier protein + ATP + Tetradecenoate (n-C14:1) => AMP + Diphosphate + Cis-tetradec-7-enoyl-[acyl-carrier protein] (n-C14:1)  (cytosol)

36. 3-oxoacyl-[acyl-carrier-protein] synthase (n-C16:1), EC 2.3.1.41
   H+ + Malonyl-[acyl-carrier protein] + Cis-tetradec-7-enoyl-[acyl-carrier protein] (n-C14:1) => 3-oxo-cis-palm-9-eoyl-[acyl-carrier protein] + Acyl carrier protein + CO2  (cytosol)
   Genes: WP_073077452.1 or WP_073077598.1 or WP_073079135.1 or WP_073080977.1 or WP_073081564.1 or WP_073083585.1

37. 3-oxoacyl-[acyl-carrier-protein] reductase (n-C16:1), EC 1.1.1.100
   3-oxo-cis-palm-9-eoyl-[acyl-carrier protein] + H+ + NADPH => (R)-3-hydroxy-cis-palm-9-eoyl-[acyl-carrier protein] + NADP+  (cytosol)
   Genes: WP_073078178.1 or WP_073080008.1 or WP_073080543.1 or WP_073083583.1 or WP_073086458.1 or WP_073087143.1

38. 3-hydroxyacyl-[acyl-carrier-protein] dehydratase (n-C16:1), EC 4.2.1.61
   (R)-3-hydroxy-cis-palm-9-eoyl-[acyl-carrier protein] => H2O + Trans-3-cis-9-palmitoleoyl-[acyl-carrier protein]  (cytosol)

39. Enoyl-[acyl-carrier-protein] reductase (NADH) (n-C16:1), EC 1.3.1.9
   H+ + NADH + Trans-3-cis-9-palmitoleoyl-[acyl-carrier protein] => Cis-hexadec-9-enoyl-[acyl-carrier protein] (n-C16:1) + NAD+  (cytosol)
   Genes: WP_073077490.1 or WP_073078190.1

40. 3-oxoacyl-[acyl-carrier-protein] synthase (n-C18:1), EC 2.3.1.179
   H+ + Cis-hexadec-9-enoyl-[acyl-carrier protein] (n-C16:1) + Malonyl-[acyl-carrier protein] => 3-oxo-cis-vacc-11-enoyl-[acyl-carrier protein] + Acyl carrier protein + CO2  (cytosol)
   Genes: WP_073077452.1 or WP_073077598.1 or WP_073079135.1 or WP_073080977.1 or WP_073081564.1 or WP_073083585.1

41. 3-oxoacyl-[acyl-carrier-protein] reductase (n-C18:1), EC 1.1.1.100
   3-oxo-cis-vacc-11-enoyl-[acyl-carrier protein] + H+ + NADPH => (R)-3-hydroxy-cis-vacc-11-enoyl-[acyl-carrier protein] + NADP+  (cytosol)
   Genes: WP_073078178.1 or WP_073080008.1 or WP_073080543.1 or WP_073083583.1 or WP_073086458.1 or WP_073087143.1

42. 3-hydroxyacyl-[acyl-carrier-protein] dehydratase (n-C18:1), EC 4.2.1.61
   (R)-3-hydroxy-cis-vacc-11-enoyl-[acyl-carrier protein] => H2O + Trans-3-cis-11-vacceoyl-[acyl-carrier protein]  (cytosol)

43. Enoyl-[acyl-carrier-protein] reductase (NADH) (n-C18:1), EC 1.3.1.9
   H+ + NADH + Trans-3-cis-11-vacceoyl-[acyl-carrier protein] => NAD+ + Cis-octadec-11-enoyl-[acyl-carrier protein] (n-C18:1)  (cytosol)
   Genes: WP_073077490.1 or WP_073078190.1

44. Enoyl-[acyl-carrier-protein] reductase (NADPH) (n-C18:1), EC 1.3.1.10
   H+ + NADPH + Trans-3-cis-11-vacceoyl-[acyl-carrier protein] => NADP+ + Cis-octadec-11-enoyl-[acyl-carrier protein] (n-C18:1)  (cytosol)
   Genes: WP_073077490.1

45. Acyl-[acyl-carrier-protein] synthetase  (n-C16:1)
   Acyl carrier protein + ATP + Hexadecenoate (n-C16:1) => AMP + Cis-hexadec-9-enoyl-[acyl-carrier protein] (n-C16:1) + Diphosphate  (cytosol)

46. Fatty-acyl-ACP hydrolase, EC 3.1.2.14
   H2O + Cis-hexadec-9-enoyl-[acyl-carrier protein] (n-C16:1) => Acyl carrier protein + H+ + Hexadecenoate (n-C16:1)  (cytosol)
   Genes: WP_073081976.1

47. Acyl-[acyl-carrier-protein] synthetase  (n-C12:0), EC 6.2.1.
   Acyl carrier protein + ATP + Dodecanoate (n-C12:0) => AMP + Dodecanoyl-ACP (n-C12:0ACP) + Diphosphate  (cytosol)

48. Acyl-[acyl-carrier-protein] synthetase  (n-C10:0), EC 6.2.1.20
   Acyl carrier protein + ATP + Decanoate (n-C10:0) => AMP + Decanoyl-ACP (n-C10:0ACP) + Diphosphate  (cytosol)

49. Fatty-acyl-ACP hydrolase, EC 3.1.2.21
   Decanoyl-ACP (n-C10:0ACP) + H2O => Acyl carrier protein + Decanoate (n-C10:0) + H+  (cytosol)
   Genes: WP_073081976.1

50. Acyl-[acyl-carrier-protein] synthetase  (n-C8:0), EC 6.2.1.
   Acyl carrier protein + ATP + Octanoate (n-C8:0) => AMP + Octanoyl-ACP (n-C8:0ACP) + Diphosphate  (cytosol)

51. Fatty-acyl-ACP hydrolase, EC 3.1.2.21
   H2O + Octanoyl-ACP (n-C8:0ACP) => Acyl carrier protein + H+ + Octanoate (n-C8:0)  (cytosol)
   Genes: WP_073081976.1

52. Enoyl-[acyl-carrier-protein] reductase (NADPH) (n-C16:1), EC 1.3.1.10
   H+ + NADPH + Trans-3-cis-9-palmitoleoyl-[acyl-carrier protein] => Cis-hexadec-9-enoyl-[acyl-carrier protein] (n-C16:1) + NADP+  (cytosol)
   Genes: WP_073077490.1

53. Fatty-acyl-ACP hydrolase, EC 3.1.2.14
   H2O + Palmitoyl-ACP (n-C16:0ACP) => Acyl carrier protein + H+ + Hexadecanoate (n-C16:0)  (cytosol)
   Genes: WP_073081976.1

54. Enoyl-[acyl-carrier-protein] reductase (NADPH) (n-C16:0), EC 1.3.1.10
   H+ + NADPH + Trans-Hexadec-2-enoyl-[acyl-carrier protein] => NADP+ + Palmitoyl-ACP (n-C16:0ACP)  (cytosol)
   Genes: WP_073077490.1

55. Enoyl-[acyl-carrier-protein] reductase (NADPH) (n-C14:0), EC 2.3.1.86
   H+ + NADPH + Trans-Tetradec-2-enoyl-[acyl-carrier protein] => Myristoyl-ACP (n-C14:0ACP) + NADP+  (cytosol)
   Genes: WP_073077490.1

56. Enoyl-[acyl-carrier-protein] reductase (NADPH) (n-C12:0), EC 2.3.1.86
   H+ + NADPH + Trans-Dodec-2-enoyl-[acyl-carrier protein] => Dodecanoyl-ACP (n-C12:0ACP) + NADP+  (cytosol)
   Genes: WP_073077490.1

57. Enoyl-[acyl-carrier-protein] reductase (NADPH) (n-C10:0), EC 2.3.1.86
   H+ + NADPH + Trans-Dec-2-enoyl-[acyl-carrier protein] => Decanoyl-ACP (n-C10:0ACP) + NADP+  (cytosol)
   Genes: WP_073077490.1

58. Trans-2-decenoyl-ACP isomerase
   Trans-Dec-2-enoyl-[acyl-carrier protein] <=> Cis-dec-3-enoyl-[acyl-carrier protein] (n-C10:1)  (cytosol)

59. 3-oxoacyl-[acyl-carrier-protein] synthase (n-C12:1), EC 2.3.1.41
   Cis-dec-3-enoyl-[acyl-carrier protein] (n-C10:1) + H+ + Malonyl-[acyl-carrier protein] => 3-oxo-cis-dodec-5-enoyl-[acyl-carrier protein] + Acyl carrier protein + CO2  (cytosol)
   Genes: WP_073077452.1 or WP_073077598.1 or WP_073079135.1 or WP_073080977.1 or WP_073081564.1 or WP_073083585.1

60. 3-oxoacyl-[acyl-carrier-protein] reductase (n-C12:1), EC 1.1.1.100
   3-oxo-cis-dodec-5-enoyl-[acyl-carrier protein] + H+ + NADPH => (R)-3-hydroxy-cis-dodec-5-enoyl-[acyl-carrier protein] + NADP+  (cytosol)
   Genes: WP_073078178.1 or WP_073080008.1 or WP_073080543.1 or WP_073083583.1 or WP_073086458.1 or WP_073087143.1

61. 3-hydroxyacyl-[acyl-carrier-protein] dehydratase (n-C12:1), EC 4.2.1.61
   (R)-3-hydroxy-cis-dodec-5-enoyl-[acyl-carrier protein] => H2O + Trans-3-cis-5-dodecenoyl-[acyl-carrier protein]  (cytosol)

62. Enoyl-[acyl-carrier-protein] reductase (NADH) (n-C12:1), EC 1.3.1.9
   H+ + NADH + Trans-3-cis-5-dodecenoyl-[acyl-carrier protein] => Cis-dodec-5-enoyl-[acyl-carrier protein] (n-C12:1) + NAD+  (cytosol)
   Genes: WP_073077490.1 or WP_073078190.1

63. 3-oxoacyl-[acyl-carrier-protein] synthase (n-C14:1), EC 2.3.1.41
   Cis-dodec-5-enoyl-[acyl-carrier protein] (n-C12:1) + H+ + Malonyl-[acyl-carrier protein] => 3-oxo-cis-myristol-7-eoyl-[acyl-carrier protein] + Acyl carrier protein + CO2  (cytosol)
   Genes: WP_073077452.1 or WP_073077598.1 or WP_073079135.1 or WP_073080977.1 or WP_073081564.1 or WP_073083585.1

64. 3-oxoacyl-[acyl-carrier-protein] reductase (n-C14:1), EC 1.1.1.100
   3-oxo-cis-myristol-7-eoyl-[acyl-carrier protein] + H+ + NADPH => (R)-3-hydroxy-cis-myristol-7-eoyl-[acyl-carrier protein] + NADP+  (cytosol)
   Genes: WP_073078178.1 or WP_073080008.1 or WP_073080543.1 or WP_073083583.1 or WP_073086458.1 or WP_073087143.1

65. 3-hydroxyacyl-[acyl-carrier-protein] dehydratase (n-C14:1), EC 4.2.1.61
   (R)-3-hydroxy-cis-myristol-7-eoyl-[acyl-carrier protein] => H2O + Trans-3-cis-7-myristoleoyl-[acyl-carrier protein]  (cytosol)

66. Enoyl-[acyl-carrier-protein] reductase (NADH) (n-C14:1), EC 1.3.1.9
   H+ + NADH + Trans-3-cis-7-myristoleoyl-[acyl-carrier protein] => NAD+ + Cis-tetradec-7-enoyl-[acyl-carrier protein] (n-C14:1)  (cytosol)
   Genes: WP_073077490.1 or WP_073078190.1

67. Enoyl-[acyl-carrier-protein] reductase (NADPH) (n-C14:1), EC 1.3.1.10
   H+ + NADPH + Trans-3-cis-7-myristoleoyl-[acyl-carrier protein] => NADP+ + Cis-tetradec-7-enoyl-[acyl-carrier protein] (n-C14:1)  (cytosol)
   Genes: WP_073077490.1

68. Enoyl-[acyl-carrier-protein] reductase (NADPH) (n-C12:1), EC 1.3.1.10
   H+ + NADPH + Trans-3-cis-5-dodecenoyl-[acyl-carrier protein] => Cis-dodec-5-enoyl-[acyl-carrier protein] (n-C12:1) + NADP+  (cytosol)
   Genes: WP_073077490.1

69. Enoyl-[acyl-carrier-protein] reductase (NADPH) (n-C8:0), EC 2.3.1.86
   H+ + NADPH + Trans-Oct-2-enoyl-[acyl-carrier protein] => NADP+ + Octanoyl-ACP (n-C8:0ACP)  (cytosol)
   Genes: WP_073077490.1

70. Enoyl-[acyl-carrier-protein] reductase (NADPH) (n-C6:0), EC 2.3.1.86
   H+ + NADPH + Trans-Hex-2-enoyl-[acyl-carrier protein] => Hexanoyl-ACP (n-C6:0ACP) + NADP+  (cytosol)
   Genes: WP_073077490.1

71. Enoyl-[acyl-carrier-protein] reductase (NADPH) (n-C4:0), EC 2.3.1.86
   But-2-enoyl-[acyl-carrier protein] + H+ + NADPH => Butyryl-ACP (n-C4:0ACP) + NADP+  (cytosol)
   Genes: WP_073077490.1

72. D-alanine-D-alanine ligase (reversible), EC 6.3.2.4
   2 D-Alanine + ATP <=> ADP + D-Alanyl-D-alanine + H+ + Phosphate  (cytosol)
   Genes: WP_073080945.1 or WP_073081282.1

73. UDP-N-acetylmuramoyl-L-alanyl-D-glutamyl-meso-2,6-diaminopimeloyl-D-alanyl-D-alanine synthetase, EC 6.3.2.10
   D-Alanyl-D-alanine + ATP + UDP-N-acetylmuramoyl-L-alanyl-D-gamma-glutamyl-meso-2,6-diaminopimelate => ADP + H+ + Phosphate + UDP-N-acetylmuramoyl-L-alanyl-D-glutamyl-meso-2,6-diaminopimeloyl-D-alanyl-D-alanine  (cytosol)
   Genes: WP_073078332.1

74. Phospho-N-acetylmuramoyl-pentapeptide-transferase (meso-2,6-diaminopimelate), EC 2.7.8.13
   Undecaprenyl phosphate + UDP-N-acetylmuramoyl-L-alanyl-D-glutamyl-meso-2,6-diaminopimeloyl-D-alanyl-D-alanine => Undecaprenyl-diphospho-N-acetylmuramoyl-L-alanyl-D-glutamyl-meso-2,6-diaminopimeloyl-D-alanyl-D-alanine + UMP  (cytosol)
   Genes: WP_073077677.1

75. UDP-N-acetylglucosamine-N-acetylmuramyl-(pentapeptide)pyrophosphoryl-undecaprenol N-acetylglucosamine transferase, EC 2.4.1.227
   UDP-N-acetyl-D-glucosamine + Undecaprenyl-diphospho-N-acetylmuramoyl-L-alanyl-D-glutamyl-meso-2,6-diaminopimeloyl-D-alanyl-D-alanine => H+ + Undecaprenyl-diphospho-N-acetylmuramoyl-(N-acetylglucosamine)-L-ala-D-glu-meso-2,6-diaminopimeloyl-D-ala-D-ala + UDP  (cytosol)
   Genes: WP_073077683.1

76. Fatty-acid-CoA thioesterase (tetradecanoate), EC 3.1.2.2
   H2O + Tetradecanoyl-CoA (n-C14:0CoA) => CoA + H+ + Tetradecanoate (n-C14:0)  (cytosol)
   Genes: WP_073077190.1

77. Fatty-acid-CoA thioesterase (hexadecanoate), EC 3.1.2.22
   H2O + Palmitoyl-CoA (n-C16:0CoA) => CoA + H+ + Hexadecanoate (n-C16:0)  (cytosol)
   Genes: WP_073077190.1

78. Fatty-acid-CoA ligase (dodecanoate transport via vectoral Co-A coupling)
   ATP [cytosol] + CoA [cytosol] + Dodecanoate (n-C12:0) [periplasm] + H+ [periplasm] => AMP [cytosol] + Dodecanoyl-CoA (n-C12:0CoA) [cytosol] + H+ [cytosol] + Diphosphate [cytosol]

79. Fatty-acid-CoA ligase (tetradecenoate transport via vectoral Co-A coupling)
   ATP [cytosol] + CoA [cytosol] + H+ [periplasm] + Tetradecenoate (n-C14:1) [periplasm] => AMP [cytosol] + H+ [cytosol] + Diphosphate [cytosol] + Tetradecenoyl-CoA (n-C14:1CoA) [cytosol]

80. Fatty-acid-CoA ligase (hexadecenoate transport via vectoral Co-A coupling)
   ATP [cytosol] + CoA [cytosol] + H+ [periplasm] + Hexadecenoate (n-C16:1) [periplasm] => AMP [cytosol] + H+ [cytosol] + Hexadecenoyl-CoA (n-C16:1CoA) [cytosol] + Diphosphate [cytosol]

81. Fatty-acid-CoA thioesterase (hexadecenoate)
   H2O + Hexadecenoyl-CoA (n-C16:1CoA) => CoA + H+ + Hexadecenoate (n-C16:1)  (cytosol)
   Genes: WP_073077190.1

82. Fatty-acid-CoA ligase (octadecanoate transport via vectoral Co-A coupling)
   ATP [cytosol] + CoA [cytosol] + H+ [periplasm] + Octadecanoate (n-C18:0) [periplasm] => AMP [cytosol] + H+ [cytosol] + Diphosphate [cytosol] + Stearoyl-CoA (n-C18:0CoA) [cytosol]

83. Fatty-acid-CoA ligase (octadecenoate transport via vectoral Co-A coupling)
   ATP [cytosol] + CoA [cytosol] + H+ [periplasm] + Octadecenoate (n-C18:1) [periplasm] => AMP [cytosol] + H+ [cytosol] + Octadecenoyl-CoA (n-C18:1CoA) [cytosol] + Diphosphate [cytosol]

84. Glucosamine-1-phosphate N-acetyltransferase, EC 2.3.1.157
   Acetyl-CoA + D-Glucosamine 1-phosphate => N-Acetyl-D-glucosamine 1-phosphate + CoA + H+  (cytosol)
   Genes: WP_073079104.1

85. UDP-N-acetylglucosamine diphosphorylase, EC 2.7.7.23
   N-Acetyl-D-glucosamine 1-phosphate + H+ + UTP => Diphosphate + UDP-N-acetyl-D-glucosamine  (cytosol)
   Genes: WP_073079104.1

86. UDP-N-acetylglucosamine:undecaprenylphosphate N-acetylglucosamine -1-phosphate transferase
   UDP-N-acetyl-D-glucosamine + Undecaprenyl phosphate => UMP + Undecaprenyl diphospho N-acetyl-glucosamine  (cytosol)
   Genes: WP_073081742.1

87. UDP-N-acetylglucosamine 1-carboxyvinyltransferase, EC 2.5.1.7
   Phosphoenolpyruvate + UDP-N-acetyl-D-glucosamine => Phosphate + UDP-N-acetyl-3-O-(1-carboxyvinyl)-D-glucosamine  (cytosol)
   Genes: WP_073084398.1

88. UDP-N-acetylenolpyruvoylglucosamine reductase, EC 1.3.1.98
   H+ + NADPH + UDP-N-acetyl-3-O-(1-carboxyvinyl)-D-glucosamine => NADP+ + UDP-N-acetylmuramate  (cytosol)
   Genes: WP_073077104.1

89. UDP-N-acetylmuramoyl-L-alanine synthetase, EC 6.3.2.8
   L-Alanine + ATP + UDP-N-acetylmuramate => ADP + H+ + Phosphate + UDP-N-acetylmuramoyl-L-alanine  (cytosol)
   Genes: WP_073077685.1 or WP_073081159.1

90. UDP-N-acetylmuramoyl-L-alanyl-D-glutamate synthetase, EC 6.3.2.9
   ATP + D-Glutamate + UDP-N-acetylmuramoyl-L-alanine => ADP + H+ + Phosphate + UDP-N-acetylmuramoyl-L-alanyl-D-glutamate  (cytosol)
   Genes: WP_073077679.1

91. UDP-N-acetylmuramoyl-L-alanyl-D-glutamyl-meso-2,6-diaminopimelate synthetase, EC 6.3.2.13
   Meso-2,6-Diaminoheptanedioate + ATP + UDP-N-acetylmuramoyl-L-alanyl-D-glutamate => ADP + H+ + Phosphate + UDP-N-acetylmuramoyl-L-alanyl-D-gamma-glutamyl-meso-2,6-diaminopimelate  (cytosol)
   Genes: WP_073077675.1

92. Glucose-1-phosphate thymidylyltransferase, EC 2.7.7.24
   DTTP + D-Glucose 1-phosphate + H+ => DTDPglucose + Diphosphate  (cytosol)
   Genes: WP_073078268.1

93. DTDPglucose 4,6-dehydratase, EC 4.2.1.46
   DTDPglucose => DTDP-4-dehydro-6-deoxy-D-glucose + H2O  (cytosol)
   Genes: WP_073083013.1 or WP_073086409.1 or WP_083550898.1

94. DTDP-4-dehydrorhamnose 3,5-epimerase, EC 5.1.3.13
   DTDP-4-dehydro-6-deoxy-D-glucose => DTDP-4-dehydro-6-deoxy-L-mannose  (cytosol)
   Genes: WP_073083010.1

95. DTDP-4-dehydrorhamnose reductase, EC 1.1.1.133
   DTDP-4-dehydro-6-deoxy-L-mannose + H+ + NADPH => DTDP-L-rhamnose + NADP+  (cytosol)
   Genes: WP_073083007.1

96. UTP-glucose-1-phosphate uridylyltransferase (irreversible), EC 2.7.7.9
   D-Glucose 1-phosphate + H+ + UTP => Diphosphate + UDPglucose  (cytosol)
   Genes: WP_073078191.1

97. UDPglucose 6-dehydrogenase, EC 1.1.1.22
   H2O + 2 NAD+ + UDPglucose => 3 H+ + 2 NADH + UDP-D-glucuronate  (cytosol)
   Genes: WP_073083017.1

98. Glutamine-fructose-6-phosphate transaminase, EC 2.6.1.16
   D-Fructose 6-phosphate + L-Glutamine => D-Glucosamine 6-phosphate + L-Glutamate  (cytosol)
   Genes: WP_073076916.1

99. Phosphoglucosamine mutase, EC 5.4.2.10
   D-Glucosamine 1-phosphate <=> D-Glucosamine 6-phosphate  (cytosol)

100. Glutamate racemase, EC 5.1.1.3
   D-Glutamate <=> L-Glutamate  (cytosol)
   Genes: WP_073083798.1

101. Myo-inositol 1-phosphatase, EC 3.1.3.25
   H2O + 1D-myo-Inositol 1-phosphate => Myo-Inositol + Phosphate  (cytosol)
   Genes: WP_073084373.1

102. Undecaprenyl-diphosphatase
   H2O + Undecaprenyl diphosphate => H+ + Phosphate + Undecaprenyl phosphate  (cytosol)
   Genes: WP_073084009.1

103. Undecaprenyl phosphate 4-amino-4-deoxy L-arabinose synthase
   Undecaprenyl phosphate + Uridine 5''-diphospho-{beta}-4-deoxy-4-amino-L-arabinose => Undecaprenyl phosphate-4-amino-4-deoxy-L-arabinose + UDP  (cytosol)
   Genes: WP_073086249.1

104. Undecaprenyl-diphosphatase (periplasm)
   H2O + Undecaprenyl diphosphate => H+ + Phosphate + Undecaprenyl phosphate  (extracellular space)
   Genes: WP_073084009.1

105. Undecaprenyl-diphosphatase (periplasm)
   H2O + Undecaprenyl diphosphate => H+ + Phosphate + Undecaprenyl phosphate  (periplasm)

106. UDPgalactopyranose mutase, EC 5.4.99.9
   UDPgalactose => UDP-D-galacto-1,4-furanose  (cytosol)
   Genes: WP_073084268.1

107. GDP-mannose phyrophosphatase, EC 3.6.1.21
   GDP-D-mannose + H2O => GMP + 2 H+ + D-Mannose 1-phosphate  (cytosol)
   Genes: WP_073080744.1

108. Mannose-1-phosphate guanylyltransferase (GDP), EC 2.7.7.22
   GDP + H+ + D-Mannose 1-phosphate => GDP-D-mannose + Phosphate  (cytosol)
   Genes: WP_073082641.1 or WP_073086241.1